Pathway: Glyoxylate and dicarboxylate metabolism - Iocasia frigidifontis
KEGG pathway ifn00630
Organism: Iocasia frigidifontis (Prokaryotes > Bacteria > Clostridia > Iocasia)
Derived from the reference map by orthology, which does not show that the pathway is active here.
Class: Metabolism > Carbohydrate metabolism

## Reactions
  Acetyl-CoA => Acetoacetyl-CoA. 2 Acetyl-CoA <=> CoA + Acetoacetyl-CoA (R00238, EC 2.3.1.9). Catalysed by acetyl-CoA C-acetyltransferase: GM661_04905, GM661_14640.
  2-Phosphoglycolate => Glycolate. 2-Phosphoglycolate + H2O <=> Glycolate + Orthophosphate (R01334, EC 3.1.3.18). Catalysed by phosphoglycolate phosphatase: GM661_11890.
  Glycine => L-Serine. 5,10-Methylenetetrahydrofolate + Glycine + H2O <=> Tetrahydrofolate + L-Serine (R00945, EC 2.1.2.1). Catalysed by glycine hydroxymethyltransferase: GM661_03090.
  Hydroxypyruvate => D-Glycerate. D-Glycerate + NAD+ <=> Hydroxypyruvate + NADH + H+ (R01388, EC 1.1.1.26). Catalysed by glyoxylate reductase: GM661_15935.
  Glycine => Ammonia. Glycine + Tetrahydrofolate + NAD+ <=> 5,10-Methylenetetrahydrofolate + Ammonia + CO2 + NADH + H+ (R01221, EC 1.4.1.27). Catalysed by glycine cleavage system P protein (glycine dehydrogenase) subunit 1: GM661_18770; glycine cleavage system P protein (glycine dehydrogenase) subunit 2: GM661_18765; dihydrolipoyl dehydrogenase: lpdA (GM661_12095); glycine cleavage system T protein (aminomethyltransferase): gcvT (GM661_18780); glycine cleavage system H protein: gcvH (GM661_18775).
  Acetyl-CoA + Oxaloacetate <=> Citrate. Citrate + CoA <=> Acetyl-CoA + H2O + Oxaloacetate (R00351, EC 2.3.3.1). Catalysed by citrate synthase: GM661_09190, GM661_11030.
  Citrate <=> cis-Aconitate. Citrate <=> cis-Aconitate + H2O (R01325, EC 4.2.1.3). Catalysed by aconitate hydratase 2 / 2-methylisocitrate dehydratase: GM661_06935.
  cis-Aconitate <=> Isocitrate. Isocitrate <=> cis-Aconitate + H2O (R01900, EC 4.2.1.3). Catalysed by aconitate hydratase 2 / 2-methylisocitrate dehydratase: GM661_06935.
  L-Glutamate => L-threo-3-Methylaspartate. L-threo-3-Methylaspartate <=> L-Glutamate (R00262, EC 5.4.99.1). Catalysed by methylaspartate mutase sigma subunit: GM661_12750; methylaspartate mutase epsilon subunit: GM661_12740.
  L-threo-3-Methylaspartate => Mesaconate. L-threo-3-Methylaspartate <=> Mesaconate + Ammonia (R03696, EC 4.3.1.2). Catalysed by methylaspartate ammonia-lyase: GM661_12735.
  Glycolate <=> Glyoxylate. Glycolate + NAD+ <=> Glyoxylate + NADH + H+ (R00717, EC 1.1.1.26). Catalysed by glyoxylate reductase: GM661_15935.
  L-Glutamate => L-Glutamine. ATP + L-Glutamate + Ammonia <=> ADP + Orthophosphate + L-Glutamine (R00253, EC 6.3.1.2). Catalysed by glutamine synthetase: glnA (GM661_13895), glnA (GM661_16560).
  D-Glycerate <=> 2-Hydroxy-3-oxopropanoate. D-Glycerate + NAD+ <=> 2-Hydroxy-3-oxopropanoate + NADH + H+ (R01745, EC 1.1.1.60). Catalysed by 2-hydroxy-3-oxopropionate reductase: GM661_02115, GM661_04565.
  D-Glycerate <=> 2-Hydroxy-3-oxopropanoate. D-Glycerate + NADP+ <=> 2-Hydroxy-3-oxopropanoate + NADPH + H+ (R01747, EC 1.1.1.60). Catalysed by 2-hydroxy-3-oxopropionate reductase: GM661_02115, GM661_04565.
  D-Glycerate => 2-Phospho-D-glycerate. D-Glycerate + ATP <=> 2-Phospho-D-glycerate + ADP (R08572, EC 2.7.1.165). Catalysed by glycerate 2-kinase: GM661_15980.
  Acetate => Acetyl-CoA. ATP + Acetate + CoA <=> AMP + Diphosphate + Acetyl-CoA (R00235, EC 6.2.1.1). Catalysed by acetyl-CoA synthetase: GM661_08080.
  4-Hydroxy-2-oxoglutarate <=> Pyruvate + Glyoxylate (R00470, EC 4.1.3.42). Catalysed by 2-dehydro-3-deoxyphosphogluconate aldolase / (4S)-4-hydroxy-2-oxoglutarate aldolase: eda (GM661_04730).

## Modules complete in this genome
  Glycine cleavage system (M00621)
